Glycolysis / Gluconeogenesis - Mycolicibacterium phlei
KEGG pathway mphl00010
Organism: Mycolicibacterium phlei (Prokaryotes > Bacteria > Actinomycetota > Mycolicibacterium)
The steps and any description are KEGG's general ones. This genome's genes are matched to them by orthology.
Only part of this genome's gene assignments is listed here.
Class: Metabolism > Carbohydrate metabolism

Glycolysis is the process of converting glucose into pyruvate and generating small amounts of ATP (energy) and NADH (reducing power). It is a central pathway that produces important precursor metabolites: six-carbon compounds of glucose-6P and fructose-6P and three-carbon compounds of glycerone-P, glyceraldehyde-3P, glycerate-3P, phosphoenolpyruvate, and pyruvate. Acetyl-CoA, another important precursor metabolite, is produced by oxidative decarboxylation of pyruvate. When the enzyme genes of this pathway are examined in completely sequenced genomes, the reaction steps of three-carbon compounds from glycerone-P to pyruvate form a conserved core module, which is found in almost all organisms and which sometimes contains operon structures in bacterial genomes. Gluconeogenesis is a synthesis pathway of glucose from noncarbohydrate precursors. It is essentially a reversal of glycolysis with minor variations of alternative paths.

## Glycolysis (Embden-Meyerhof pathway), glucose => pyruvate (module M00001, complete in this genome)
(1) alpha-D-Glucose => alpha-D-Glucose 6-phosphate. ATP + alpha-D-Glucose <=> ADP + alpha-D-Glucose 6-phosphate (R01786, EC 2.7.1.2). Catalysed by glucokinase: nanK (MPHLCCUG_01244). Alternatively: Polyphosphate + alpha-D-Glucose <=> Polyphosphate + alpha-D-Glucose 6-phosphate (R02189, EC 2.7.1.63). Catalysed by polyphosphate glucokinase: ppgK (MPHLCCUG_03107).
(2) alpha-D-Glucose 6-phosphate <=> D-Fructose 6-phosphate (R13199, EC 5.3.1.9). Catalysed by glucose-6-phosphate isomerase: pgi_2 (MPHLCCUG_00928).
(3) D-Fructose 6-phosphate => D-Fructose 1,6-bisphosphate. ATP + D-Fructose 6-phosphate <=> ADP + D-Fructose 1,6-bisphosphate (R00756, EC 2.7.1.11). Catalysed by 6-phosphofructokinase 2: pfkB (MPHLCCUG_04337); ATP-dependent phosphofructokinase / diphosphate-dependent phosphofructokinase: pfkA (MPHLCCUG_02028).
(4) D-Fructose 1,6-bisphosphate <=> Glycerone phosphate + D-Glyceraldehyde 3-phosphate (R01068, EC 4.1.2.13). Catalysed by fructose-bisphosphate aldolase, class I: fda (MPHLCCUG_02741); fructose-bisphosphate aldolase, class II: fba (MPHLCCUG_04670).
(5) Glycerone phosphate <=> D-Glyceraldehyde 3-phosphate. D-Glyceraldehyde 3-phosphate <=> Glycerone phosphate (R01015, EC 5.3.1.1). Catalysed by triosephosphate isomerase (TIM): tpiA_1 (MPHLCCUG_02905).
(6) D-Glyceraldehyde 3-phosphate <=> 3-Phospho-D-glyceroyl phosphate. D-Glyceraldehyde 3-phosphate + Orthophosphate + NAD+ <=> 3-Phospho-D-glyceroyl phosphate + NADH + H+ (R01061, EC 1.2.1.12). Catalysed by glyceraldehyde 3-phosphate dehydrogenase (phosphorylating): gapA (MPHLCCUG_02907).
(7) 3-Phospho-D-glyceroyl phosphate <=> 3-Phospho-D-glycerate. ATP + 3-Phospho-D-glycerate <=> ADP + 3-Phospho-D-glyceroyl phosphate (R01512, EC 2.7.2.3). Catalysed by phosphoglycerate kinase: pgk (MPHLCCUG_02906).
(8) 3-Phospho-D-glycerate <=> 2-Phospho-D-glycerate. 2-Phospho-D-glycerate <=> 3-Phospho-D-glycerate (R01518, EC 5.4.2.11). Catalysed by 2,3-bisphosphoglycerate-dependent phosphoglycerate mutase: gpmA (MPHLCCUG_04510).
(9) 2-Phospho-D-glycerate <=> Phosphoenolpyruvate. 2-Phospho-D-glycerate <=> Phosphoenolpyruvate + H2O (R00658, EC 4.2.1.11). Catalysed by enolase 1/2/3: eno (MPHLCCUG_04356).
(10) Phosphoenolpyruvate => Pyruvate. ATP + Pyruvate <=> ADP + Phosphoenolpyruvate (R00200, EC 2.7.1.40). Catalysed by pyruvate kinase: pyk (MPHLCCUG_02790).

## Gluconeogenesis, oxaloacetate => fructose-6P (module M00003, complete in this genome)
(1) Oxaloacetate => Phosphoenolpyruvate. GTP + Oxaloacetate <=> GDP + Phosphoenolpyruvate + CO2 (R00431, EC 4.1.1.32). Catalysed by phosphoenolpyruvate carboxykinase (GTP): pckG (MPHLCCUG_04899). Alternatively: ITP + Oxaloacetate <=> IDP + Phosphoenolpyruvate + CO2 (R00726, EC 4.1.1.32). Catalysed by phosphoenolpyruvate carboxykinase (GTP): pckG.
(2) Phosphoenolpyruvate <=> 2-Phospho-D-glycerate. Reaction R00658 (eno), as in step 9 of module M00001.
(3) 2-Phospho-D-glycerate <=> 3-Phospho-D-glycerate. Reaction R01518 (gpmA), as in step 8 of module M00001.
(4) 3-Phospho-D-glycerate <=> 3-Phospho-D-glyceroyl phosphate. Reaction R01512 (pgk), as in step 7 of module M00001.
(5) 3-Phospho-D-glyceroyl phosphate <=> D-Glyceraldehyde 3-phosphate. Reaction R01061 (gapA), as in step 6 of module M00001.
(6) D-Glyceraldehyde 3-phosphate <=> Glycerone phosphate. Reaction R01015 (tpiA_1), as in step 5 of module M00001.
(7) Glycerone phosphate + D-Glyceraldehyde 3-phosphate <=> D-Fructose 1,6-bisphosphate. Reaction R01068 (fda, fba), as in step 4 of module M00001.
(8) D-Fructose 1,6-bisphosphate => D-Fructose 6-phosphate. D-Fructose 1,6-bisphosphate + H2O <=> D-Fructose 6-phosphate + Orthophosphate (R00762, EC 3.1.3.11). Catalysed by fructose-1,6-bisphosphatase II: glpX (MPHLCCUG_04239).

## Pyruvate oxidation, pyruvate => acetyl-CoA (module M00307, complete in this genome)
(1) Pyruvate + Thiamin diphosphate => 2-(alpha-Hydroxyethyl)thiamine diphosphate. Pyruvate + Thiamin diphosphate <=> 2-(alpha-Hydroxyethyl)thiamine diphosphate + CO2 (R00014, EC 1.2.4.1). Catalysed by pyruvate dehydrogenase E1 component: aceE_1 (MPHLCCUG_03388), aceE_2 (MPHLCCUG_05072).
(2) 2-(alpha-Hydroxyethyl)thiamine diphosphate + Enzyme N6-(lipoyl)lysine <=> [Dihydrolipoyllysine-residue acetyltransferase] S-acetyldihydrolipoyllysine + Thiamin diphosphate (R03270, EC 1.2.4.1). Catalysed by pyruvate dehydrogenase E1 component: aceE_1, aceE_2.
(3) [Dihydrolipoyllysine-residue acetyltransferase] S-acetyldihydrolipoyllysine <=> Acetyl-CoA + Enzyme N6-(dihydrolipoyl)lysine. Acetyl-CoA + Enzyme N6-(dihydrolipoyl)lysine <=> CoA + [Dihydrolipoyllysine-residue acetyltransferase] S-acetyldihydrolipoyllysine (R02569, EC 2.3.1.12). Catalysed by pyruvate dehydrogenase E2 component (dihydrolipoyllysine-residue acetyltransferase): aceF (MPHLCCUG_03346).
  Alternative to steps 1-3: Pyruvate => Acetyl-CoA. Pyruvate + CoA + NAD+ <=> Acetyl-CoA + CO2 + NADH + H+ (R00209, EC 1.2.1.104). Catalysed by pyruvate dehydrogenase E1 component: aceE_1, aceE_2; dihydrolipoyl dehydrogenase: lpdC (MPHLCCUG_04550); pyruvate dehydrogenase E2 component (dihydrolipoyllysine-residue acetyltransferase): aceF. Alternatively: 2 Reduced ferredoxin + Acetyl-CoA + CO2 + 2 H+ <=> 2 Oxidized ferredoxin + Pyruvate + CoA (R01196, EC 1.2.7.11). Catalysed by 2-oxoglutarate/2-oxoacid ferredoxin oxidoreductase subunit alpha: korA (MPHLCCUG_03612); 2-oxoglutarate/2-oxoacid ferredoxin oxidoreductase subunit beta: korB (MPHLCCUG_03611).
(4) Enzyme N6-(dihydrolipoyl)lysine <=> Enzyme N6-(lipoyl)lysine. Enzyme N6-(dihydrolipoyl)lysine + NAD+ <=> Enzyme N6-(lipoyl)lysine + NADH + H+ (R07618, EC 1.8.1.4). Catalysed by dihydrolipoyl dehydrogenase: lpdC.

## Further reactions
  alpha-D-Glucose <=> beta-D-Glucose (R01602, EC 5.1.3.3). Catalysed by aldose 1-epimerase: MPHLCCUG_04700.
  beta-D-Glucose => beta-D-Glucose 6-phosphate. ATP + beta-D-Glucose <=> ADP + beta-D-Glucose 6-phosphate (R01600, EC 2.7.1.2). Catalysed by glucokinase: nanK.
  beta-D-Glucose => beta-D-Glucose 6-phosphate. Polyphosphate + beta-D-Glucose <=> Polyphosphate + beta-D-Glucose 6-phosphate (R02187, EC 2.7.1.63). Catalysed by polyphosphate glucokinase: ppgK.
  alpha-D-Glucose 6-phosphate <=> beta-D-Glucose 6-phosphate (R02739, EC 5.3.1.9). Catalysed by glucose-6-phosphate isomerase: pgi_2.
  alpha-D-Glucose 6-phosphate <=> beta-D-Fructose 6-phosphate (R02740, EC 5.3.1.9). Catalysed by glucose-6-phosphate isomerase: pgi_2.
  D-Fructose 6-phosphate <=> D-Fructose 1,6-bisphosphate. Diphosphate + D-Fructose 6-phosphate <=> Orthophosphate + D-Fructose 1,6-bisphosphate (R00764, EC 2.7.1.90). Catalysed by ATP-dependent phosphofructokinase / diphosphate-dependent phosphofructokinase: pfkA.
  Pyruvate <=> Phosphoenolpyruvate. ATP + Pyruvate + H2O <=> AMP + Phosphoenolpyruvate + Orthophosphate (R00199, EC 2.7.9.2). Catalysed by pyruvate, water dikinase: ppsA_3 (MPHLCCUG_04339).
  Acetate => Acetyl-CoA. ATP + Acetate + CoA <=> AMP + Diphosphate + Acetyl-CoA (R00235, EC 6.2.1.1). Catalysed by acetyl-CoA synthetase: acsA_1 (MPHLCCUG_00402), acsA_3 (MPHLCCUG_02499).
  Acetaldehyde <=> Acetate. Acetaldehyde + NAD+ + H2O <=> Acetate + NADH + H+ (R00710, EC 1.2.1.3). Catalysed by aldehyde dehydrogenase (NAD+): calB_1 (MPHLCCUG_00064), ald_1 (MPHLCCUG_00655), ald_2 (MPHLCCUG_00852), geoB_1 (MPHLCCUG_01566), MPHLCCUG_02135, ald_3 (MPHLCCUG_02176), geoB_2 (MPHLCCUG_02317), ald_4 (MPHLCCUG_02541), ald_5 (MPHLCCUG_02616), MPHLCCUG_03719, aldA (MPHLCCUG_04190), geoB_4 (MPHLCCUG_04875).
  Acetaldehyde <=> Acetate. Acetaldehyde + NADP+ + H2O <=> Acetate + NADPH + H+ (R00711, EC 1.2.1.-). Catalysed by aldehyde dehydrogenase: thcA (MPHLCCUG_02548).
  Ethanol <=> Acetaldehyde. Ethanol + NADP+ <=> Acetaldehyde + NADPH + H+ (R00746, EC 1.1.1.2). Catalysed by alcohol dehydrogenase (NADP+): adhC2 (MPHLCCUG_01972).
  Ethanol <=> Acetaldehyde. Ethanol + NAD+ <=> Acetaldehyde + NADH + H+ (R00754, EC 1.1.1.1). Catalysed by S-(hydroxymethyl)glutathione dehydrogenase / alcohol dehydrogenase: MPHLCCUG_00648; acetaldehyde dehydrogenase / alcohol dehydrogenase: adhE (MPHLCCUG_00294); alcohol dehydrogenase, propanol-preferring: adhT_1 (MPHLCCUG_02385), adh (MPHLCCUG_04232), MPHLCCUG_05060.
  D-Glucose 1-phosphate <=> alpha-D-Glucose 6-phosphate (R00959, EC 5.4.2.2). Catalysed by phosphoglucomutase: pgm (MPHLCCUG_01843).

## Modules complete in this genome
  Glycolysis, core module involving three-carbon compounds (M00002)
  Gluconeogenesis, oxaloacetate => fructose-6P (M00003)
  Glycolysis (Embden-Meyerhof pathway), glucose => pyruvate (M00001)
  Pyruvate oxidation, pyruvate => acetyl-CoA (M00307)
